One subsystem of Aeromonas_bestiarum_S12_bc12_testmultiplegenomes (TheMEMOLab/SalmonMicrobialGenomeAtlas_SMGA), a genome-scale metabolic model of Aeromonas bestiarum: 12 reactions and 11 genes.
The model file names no subsystems; reactions are grouped by the subsystem or pathway that their identifiers have in BiGG, VMH, KEGG or MetaCyc, so a group may be only a fragment of its pathway.

1. Acetyl CoA acetyl CoA C acetyltransferase, EC 2.3.1.9
   2 Acetyl-CoA => CoA + Acetoacetyl-CoA  (cytosol)
   Genes: Aeromonas_bestiarum_S12_bc12__testmultiplegenomes.RAST.CDS.2267 or (Aeromonas_bestiarum_S12_bc12__testmultiplegenomes.RAST.CDS.2255 or Aeromonas_bestiarum_S12_bc12__testmultiplegenomes.RAST.CDS.4535 or Aeromonas_bestiarum_S12_bc12__testmultiplegenomes.RAST.CDS.2267) or Aeromonas_bestiarum_S12_bc12__testmultiplegenomes.RAST.CDS.2179

2. S 3 Hydroxybutanoyl CoA NAD plus oxidoreductase, EC 1.1.1.211, 1.1.1.35
   NAD+ + (S)-3-Hydroxybutanoyl-CoA <=> H+ + NADH + Acetoacetyl-CoA  (cytosol)
   Genes: (Aeromonas_bestiarum_S12_bc12__testmultiplegenomes.RAST.CDS.2254 or Aeromonas_bestiarum_S12_bc12__testmultiplegenomes.RAST.CDS.4536) or (Aeromonas_bestiarum_S12_bc12__testmultiplegenomes.RAST.CDS.2352 or Aeromonas_bestiarum_S12_bc12__testmultiplegenomes.RAST.CDS.2254 or Aeromonas_bestiarum_S12_bc12__testmultiplegenomes.RAST.CDS.4536 or Aeromonas_bestiarum_S12_bc12__testmultiplegenomes.RAST.CDS.593)

3. Palmitoyl CoA oxygen 2 oxidoreductase, EC 1.3.3.6, 1.3.8.9, 1.3.99.-
   H+ + FAD + Palmitoyl-CoA (n-C16:0CoA) <=> FADH2 + Trans-Hexadec-2-enoyl-CoA  (cytosol)
   Genes: Aeromonas_bestiarum_S12_bc12__testmultiplegenomes.RAST.CDS.3033 or Aeromonas_bestiarum_S12_bc12__testmultiplegenomes.RAST.CDS.2767

4. Glutaryl CoA acceptor 2 3 oxidoreductase decarboxylating, EC 1.3.99.7
   H+ + FAD + Glutaryl-CoA mitochondria => CO2 + FADH2 + Crotonoyl-CoA  (cytosol)
   Genes: Aeromonas_bestiarum_S12_bc12__testmultiplegenomes.RAST.CDS.3033

5. Butanoyl CoA oxygen 2 oxidoreductase, EC 1.3.3.6, 1.3.8.1, 1.3.99.-
   FADH2 + Crotonoyl-CoA => H+ + FAD + Butanoyl-CoA  (cytosol)
   Genes: Aeromonas_bestiarum_S12_bc12__testmultiplegenomes.RAST.CDS.3033

6. S 3 Hydroxybutanoyl CoA hydro lyase, EC 4.2.1.-, 4.2.1.17, 4.2.1.55
   (S)-3-Hydroxybutanoyl-CoA => H2O + Crotonoyl-CoA  (cytosol)
   Genes: (Aeromonas_bestiarum_S12_bc12__testmultiplegenomes.RAST.CDS.2352 or Aeromonas_bestiarum_S12_bc12__testmultiplegenomes.RAST.CDS.593 or Aeromonas_bestiarum_S12_bc12__testmultiplegenomes.RAST.CDS.4536 or Aeromonas_bestiarum_S12_bc12__testmultiplegenomes.RAST.CDS.2254) or Aeromonas_bestiarum_S12_bc12__testmultiplegenomes.RAST.CDS.2336

7. S 3 Hydroxybutanoyl CoA 3 epimerase, EC 5.1.2.3
   (S)-3-Hydroxybutanoyl-CoA <=> 3hbcoa_R  (cytosol)
   Genes: Aeromonas_bestiarum_S12_bc12__testmultiplegenomes.RAST.CDS.4536 or Aeromonas_bestiarum_S12_bc12__testmultiplegenomes.RAST.CDS.2254

8. Octanoyl CoA oxygen 2 oxidoreductase, EC 1.3.3.6, 1.3.99.-, 1.3.99.13
   H+ + FAD + Octanoyl-CoA (n-C8:0CoA) <=> FADH2 + Trans-Oct-2-enoyl-CoA  (cytosol)
   Genes: Aeromonas_bestiarum_S12_bc12__testmultiplegenomes.RAST.CDS.3033 or Aeromonas_bestiarum_S12_bc12__testmultiplegenomes.RAST.CDS.2767

9. Lauroyl CoA acceptor 2 3 oxidoreductase, EC 1.3.3.6, 1.3.99.-, 1.3.99.13
   H+ + FAD + Dodecanoyl-CoA (n-C12:0CoA) <=> FADH2 + Trans-Dodec-2-enoyl-CoA  (cytosol)
   Genes: Aeromonas_bestiarum_S12_bc12__testmultiplegenomes.RAST.CDS.3033

10. Tetradecanoyl CoA acceptor 2 3 oxidoreductase, EC 1.3.3.6, 1.3.99.-, 1.3.99.13
   H+ + FAD + Tetradecanoyl-CoA (n-C14:0CoA) <=> FADH2 + Trans-Tetradec-2-enoyl-CoA  (cytosol)
   Genes: Aeromonas_bestiarum_S12_bc12__testmultiplegenomes.RAST.CDS.3033 or Aeromonas_bestiarum_S12_bc12__testmultiplegenomes.RAST.CDS.2767

11. Hexanoyl CoA acceptor 2 3 oxidoreductase, EC 1.3.3.6, 1.3.8.1, 1.3.99.-
   H+ + FAD + Hexanoyl-CoA (n-C6:0CoA) <=> FADH2 + Trans-Hex-2-enoyl-CoA  (cytosol)
   Genes: Aeromonas_bestiarum_S12_bc12__testmultiplegenomes.RAST.CDS.3033 or Aeromonas_bestiarum_S12_bc12__testmultiplegenomes.RAST.CDS.2767

12. Decanoyl CoA acceptor 2 3 oxidoreductase, EC 1.3.3.6, 1.3.99.-, 1.3.99.13
   H+ + FAD + Decanoyl-CoA (n-C10:0CoA) <=> FADH2 + Trans-Dec-2-enoyl-CoA  (cytosol)
   Genes: Aeromonas_bestiarum_S12_bc12__testmultiplegenomes.RAST.CDS.3033 or Aeromonas_bestiarum_S12_bc12__testmultiplegenomes.RAST.CDS.2767

Subsystem: Fatty Acid Degradation